Murein Recycling in Hymenobacter psychrotolerans DSM 18569
Subsystem of EMBL GEMs Hymenobacter psychrotolerans DSM 18569, a genome-scale metabolic model of Hymenobacter psychrotolerans DSM 18569. It holds 23 reactions and 13 genes.
The model file names no subsystems; reactions are grouped by the subsystem or pathway that their identifiers have in BiGG, VMH, KEGG or MetaCyc, so a group may be only a fragment of its pathway.

reaction | equation | compartment | EC | gene rule | PMID
Murein D,D-endopeptidase (murein5px4p) (periplasm) | H2O + Two disacharide linked murein units, pentapeptide crosslinked tetrapeptide (A2pm->D-ala) (middle of chain) -> Two linked disacharide pentapeptide and tetrapeptide murein units (uncrosslinked, middle of chain) | periplasm | - | WP_084548939.1 | -
Murein D,D-endopeptidase (murein4px4px4p) (periplasm) | H2O + Three disacharide linked murein units (tetrapeptide crosslinked tetrapeptide (A2pm->D-ala) & tetrapeptide corsslinked tetrapeptide (A2pm->D-ala)) (middle of chain) -> Three disacharide linked murein units (tetrapeptide crosslinked tetrapeptide (A2pm->D-ala), one uncrosslinked tetrapaptide) (middle of chain) | periplasm | - | WP_084548939.1 | -
Murein lytic transglycosylase (murein4px4p4p) (periplasm) | Three disacharide linked murein units (tetrapeptide crosslinked tetrapeptide (A2pm->D-ala), one uncrosslinked tetrapaptide) (middle of chain) -> N-Acetyl-D-glucosamine(anhydrous)N-Acetylmuramyl-tetrapeptide + Two disacharide linked murein units, tetrapeptide corsslinked tetrapeptide (A2pm->D-ala) (middle of chain) | periplasm | - | WP_073280678.1 | -
N-Acetyl-D-glucosamine(anhydrous)N-Acetylmuramyl-tetrapeptide amidase (periplasm) | N-Acetyl-D-glucosamine(anhydrous)N-Acetylmuramyl-tetrapeptide + H2O -> L-alanine-D-glutamate-meso-2,6-diaminoheptanedioate-D-alanine + N-Acetyl-D-glucosamine(anhydrous)N-Acetylmuramic acid | periplasm | - | WP_073287186.1 or WP_084548851.1 | -
Tetrapeptide (LalaDgluMdapDala) transport via ABC system (periplasm) | ATP [cytosol] + H2O [cytosol] + L-alanine-D-glutamate-meso-2,6-diaminoheptanedioate-D-alanine [periplasm] -> L-alanine-D-glutamate-meso-2,6-diaminoheptanedioate-D-alanine [cytosol] + ADP [cytosol] + H+ [cytosol] + Phosphate [cytosol] | several | - | - | -
Tetrapeptide L,D-carboxypeptidase | L-alanine-D-glutamate-meso-2,6-diaminoheptanedioate-D-alanine + H2O -> L-alanine-D-glutamate-meso-2,6-diaminoheptanedioate + D-Alanine | cytosol | - | WP_073280658.1 | -
UDP-N-acetylmuramate:L-alanyl-gamma-D-glutamyl-meso-diaminopimelate ligase | L-alanine-D-glutamate-meso-2,6-diaminoheptanedioate + ATP + UDP-N-acetylmuramate -> ADP + H+ + Phosphate + UDP-N-acetylmuramoyl-L-alanyl-D-gamma-glutamyl-meso-2,6-diaminopimelate | cytosol | - | WP_073288540.1 | -
UDP-N-acetylmuramate:L-alanyl-gamma-D-glutamyl-meso-diaminopimelate-D-alanine ligase | L-alanine-D-glutamate-meso-2,6-diaminoheptanedioate-D-alanine + ATP + UDP-N-acetylmuramate -> ADP + H+ + Phosphate + UDP-N-acetylmuramoyl-L-alanyl-D-gamma-glutamyl-meso-2,6-diaminopimelate-D-alanine | cytosol | - | WP_073288540.1 | -
UDP-N-acetylmuramoyl-L-alanyl-D-gamma-glutamyl-meso-2,6-diaminopimelate-D-alanine L,D-carboxypeptidase | H2O + UDP-N-acetylmuramoyl-L-alanyl-D-gamma-glutamyl-meso-2,6-diaminopimelate-D-alanine -> D-Alanine + UDP-N-acetylmuramoyl-L-alanyl-D-gamma-glutamyl-meso-2,6-diaminopimelate | cytosol | - | WP_073280658.1 | -
GlcNAc-anhMurNAc tetrapeptide transport in via proton symport (periplasm) | N-Acetyl-D-glucosamine(anhydrous)N-Acetylmuramyl-tetrapeptide [periplasm] + H+ [periplasm] -> N-Acetyl-D-glucosamine(anhydrous)N-Acetylmuramyl-tetrapeptide [cytosol] + H+ [cytosol] | several | - | - | -
N-Acetyl-D-glucosamine(anhydrous)N-Acetylmuramyl-tetrapeptide beta -1,4-N-acetylglucosaminidase | N-Acetyl-D-glucosamine(anhydrous)N-Acetylmuramyl-tetrapeptide + H2O -> N-Acetyl-D-glucosamine + 1,6-anhydrous-N-Acetylmuramyl-tetrapeptide | cytosol | - | - | -
N-acetylglucosamine kinase | N-Acetyl-D-glucosamine + ATP -> N-Acetyl-D-glucosamine 6-phosphate + ADP + H+ | cytosol | 2.7.1.59 | - | -
Anhydrous-N-Acetylmuramyl-tetrapeptide L,D-carboxypeptidase | 1,6-anhydrous-N-Acetylmuramyl-tetrapeptide + H2O -> D-Alanine + 1,6-anhydrous-N-Acetylmuramyl-tripeptide | cytosol | - | WP_073280658.1 | -
Anhydrous-N-Acetylmuramyl-tripeptide amidase | 1,6-anhydrous-N-Acetylmuramyl-tripeptide + H2O -> L-alanine-D-glutamate-meso-2,6-diaminoheptanedioate + 1,6-anhydrous-N-Acetylmuramate | cytosol | - | - | -
1,6-anhydrous-N-Acetylmuramate kinase | 1,6-anhydrous-N-Acetylmuramate + ATP + H2O -> N-acetylmuramate 6-phosphate + ADP + H+ | cytosol | - | WP_073281305.1 | -
Murein D,D-endopeptidase (murein4px4p) (periplasm) | H2O + Two disacharide linked murein units, tetrapeptide corsslinked tetrapeptide (A2pm->D-ala) (middle of chain) -> Two linked disacharide tetrapeptide murein units (uncrosslinked, middle of chain) | periplasm | - | WP_084548939.1 | -
Murein lytic transglycosylase (murein4p4p) (periplasm) | Two linked disacharide tetrapeptide murein units (uncrosslinked, middle of chain) -> 2 N-Acetyl-D-glucosamine(anhydrous)N-Acetylmuramyl-tetrapeptide | periplasm | - | WP_073280678.1 | -
Murein L,D-endopeptidase (murein3px3p) (periplasm) | H2O + Two disacharide linked murein units, tripeptide crosslinked tripeptide (A2pm->A2pm) (middle of chain) -> Two linked disacharide tripeptide murein units (uncrosslinked, middle of chain) | periplasm | - | WP_073280675.1 or WP_073281517.1 or WP_073286370.1 or WP_073287833.1 or WP_073288590.1 or WP_084549119.1 | -
Murein lytic transglycosylase (murein3p3p) (periplasm) | Two linked disacharide tripeptide murein units (uncrosslinked, middle of chain) -> 2 N-Acetyl-D-glucosamine(anhydrous)N-Acetylmuramyl-tripeptide | periplasm | - | WP_073280678.1 | -
N-Acetyl-D-glucosamine(anhydrous)N-Acetylmuramyl-tripeptide amidase (periplasm) | N-Acetyl-D-glucosamine(anhydrous)N-Acetylmuramyl-tripeptide + H2O -> L-alanine-D-glutamate-meso-2,6-diaminoheptanedioate + N-Acetyl-D-glucosamine(anhydrous)N-Acetylmuramic acid | periplasm | - | WP_073287186.1 or WP_084548851.1 | -
Tripeptide (LalaDgluMdap) transport via ABC system (periplasm) | ATP [cytosol] + H2O [cytosol] + L-alanine-D-glutamate-meso-2,6-diaminoheptanedioate [periplasm] -> L-alanine-D-glutamate-meso-2,6-diaminoheptanedioate [cytosol] + ADP [cytosol] + H+ [cytosol] + Phosphate [cytosol] | several | - | - | -
Murein L,D-endopeptidase (murein5px3p) (periplasm) | H2O + Two disacharide linked murein units, pentapeptide corsslinked tripeptide (A2pm->A2pm) (middle of chain) -> Two linked disacharide pentapeptide and tripeptide murein units (uncrosslinked, middle of chain) | periplasm | - | WP_073280675.1 or WP_073281517.1 or WP_073286370.1 or WP_073287833.1 or WP_073288590.1 or WP_084549119.1 | -
Murein lytic transglycosylase (murein4p3p) (periplasm) | Two linked disacharide tetrapeptide and tripeptide murein units (uncrosslinked, middle of chain) -> N-Acetyl-D-glucosamine(anhydrous)N-Acetylmuramyl-tripeptide + N-Acetyl-D-glucosamine(anhydrous)N-Acetylmuramyl-tetrapeptide | periplasm | - | WP_073280678.1 | -

Genes: WP_073280658.1, WP_073287186.1, WP_084548851.1, WP_073281305.1, WP_084548939.1, WP_073280675.1, WP_073281517.1, WP_073286370.1, WP_073287833.1, WP_073288590.1, WP_084549119.1, WP_073280678.1, WP_073288540.1